A KEGG organism pathway
Organism: Pseudomonas xantholysinigenes (Prokaryotes > Bacteria > other Gammaproteobacteria > Pseudomonas)
Derived from the reference map by orthology, which does not show that the pathway is active here.

## Reactions
* UDP-N-acetyl-alpha-D-glucosamine => UDP-N-acetyl-3-(1-carboxyvinyl)-D-glucosamine. Phosphoenolpyruvate + UDP-N-acetyl-alpha-D-glucosamine <=> UDP-N-acetyl-3-(1-carboxyvinyl)-D-glucosamine + Orthophosphate (R00660, EC 2.5.1.7). Catalysed by UDP-N-acetylglucosamine 1-carboxyvinyltransferase: murA (HU772_019985).
* UDP-N-acetyl-3-(1-carboxyvinyl)-D-glucosamine => UDP-N-acetylmuramate. UDP-N-acetylmuramate + NAD+ <=> UDP-N-acetyl-3-(1-carboxyvinyl)-D-glucosamine + NADH + H+ (R03191, EC 1.3.1.98). Catalysed by UDP-N-acetylmuramate dehydrogenase: murB (HU772_007480).
* UDP-N-acetylmuramate => UDP-N-acetylmuramoyl-L-alanine. ATP + UDP-N-acetylmuramate + L-Alanine <=> ADP + Orthophosphate + UDP-N-acetylmuramoyl-L-alanine (R03193, EC 6.3.2.8). Catalysed by UDP-N-acetylmuramate--alanine ligase: murC (HU772_004680).
* UDP-N-acetylmuramoyl-L-alanine => UDP-N-acetylmuramoyl-L-alanyl-D-glutamate. ATP + UDP-N-acetylmuramoyl-L-alanine + D-Glutamate <=> ADP + Orthophosphate + UDP-N-acetylmuramoyl-L-alanyl-D-glutamate (R02783, EC 6.3.2.9). Catalysed by UDP-N-acetylmuramoylalanine--D-glutamate ligase: murD (HU772_004665).
* UDP-N-acetylmuramoyl-L-alanyl-gamma-D-glutamyl-L-lysine + D-Alanyl-D-alanine => UDPMurNAc(oyl-L-Ala-D-gamma-Glu-L-Lys-D-Ala-D-Ala). ATP + UDP-N-acetylmuramoyl-L-alanyl-gamma-D-glutamyl-L-lysine + D-Alanyl-D-alanine <=> ADP + Orthophosphate + UDPMurNAc(oyl-L-Ala-D-gamma-Glu-L-Lys-D-Ala-D-Ala) (R04573, EC 6.3.2.10). Catalysed by UDP-N-acetylmuramoyl-tripeptide--D-alanyl-D-alanine ligase: HU772_004655.
* UDPMurNAc(oyl-L-Ala-D-gamma-Glu-L-Lys-D-Ala-D-Ala) + di-trans,poly-cis-Undecaprenyl phosphate => MurAc(oyl-L-Ala-D-gamma-Glu-L-Lys-D-Ala-D-Ala)-diphospho-undecaprenol. UDPMurNAc(oyl-L-Ala-D-gamma-Glu-L-Lys-D-Ala-D-Ala) + di-trans,poly-cis-Undecaprenyl phosphate <=> UMP + MurAc(oyl-L-Ala-D-gamma-Glu-L-Lys-D-Ala-D-Ala)-diphospho-undecaprenol (R05629, EC 2.7.8.13). Catalysed by phospho-N-acetylmuramoyl-pentapeptide-transferase: mraY (HU772_004660).
* MurAc(oyl-L-Ala-D-gamma-Glu-L-Lys-D-Ala-D-Ala)-diphospho-undecaprenol => Undecaprenyl-diphospho-N-acetylmuramoyl-(N-acetylglucosamine)-L-alanyl-gamma-D-glutamyl-L-lysyl-D-alanyl-D-alanine. MurAc(oyl-L-Ala-D-gamma-Glu-L-Lys-D-Ala-D-Ala)-diphospho-undecaprenol + UDP-N-acetyl-alpha-D-glucosamine <=> Undecaprenyl-diphospho-N-acetylmuramoyl-(N-acetylglucosamine)-L-alanyl-gamma-D-glutamyl-L-lysyl-D-alanyl-D-alanine + UDP (R05662, EC 2.4.1.227). Catalysed by UDP-N-acetylglucosamine--N-acetylmuramyl-(pentapeptide) pyrophosphoryl-undecaprenol N-acetylglucosamine transferase: murG (HU772_004675).
* UDP-N-acetylmuramoyl-L-alanyl-D-glutamate => UDP-N-acetylmuramoyl-L-alanyl-gamma-D-glutamyl-meso-2,6-diaminopimelate. ATP + UDP-N-acetylmuramoyl-L-alanyl-D-glutamate + meso-2,6-Diaminoheptanedioate <=> ADP + Orthophosphate + UDP-N-acetylmuramoyl-L-alanyl-gamma-D-glutamyl-meso-2,6-diaminopimelate (R02788, EC 6.3.2.13). Catalysed by UDP-N-acetylmuramoyl-L-alanyl-D-glutamate--2,6-diaminopimelate ligase: HU772_004650.
* UDP-N-acetylmuramoyl-L-alanyl-gamma-D-glutamyl-meso-2,6-diaminopimelate + D-Alanyl-D-alanine => UDP-N-acetylmuramoyl-L-alanyl-D-glutamyl-6-carboxy-L-lysyl-D-alanyl-D-alanine. ATP + UDP-N-acetylmuramoyl-L-alanyl-gamma-D-glutamyl-meso-2,6-diaminopimelate + D-Alanyl-D-alanine <=> ADP + Orthophosphate + UDP-N-acetylmuramoyl-L-alanyl-D-glutamyl-6-carboxy-L-lysyl-D-alanyl-D-alanine (R04617, EC 6.3.2.10). Catalysed by UDP-N-acetylmuramoyl-tripeptide--D-alanyl-D-alanine ligase: HU772_004655.
* UDP-N-acetylmuramoyl-L-alanyl-D-glutamyl-6-carboxy-L-lysyl-D-alanyl-D-alanine + di-trans,poly-cis-Undecaprenyl phosphate => Undecaprenyl-diphospho-N-acetylmuramoyl-L-alanyl-D-glutamyl-meso-2,6-diaminopimeloyl-D-alanyl-D-alanine. UDP-N-acetylmuramoyl-L-alanyl-D-glutamyl-6-carboxy-L-lysyl-D-alanyl-D-alanine + di-trans,poly-cis-Undecaprenyl phosphate <=> UMP + Undecaprenyl-diphospho-N-acetylmuramoyl-L-alanyl-D-glutamyl-meso-2,6-diaminopimeloyl-D-alanyl-D-alanine (R05630, EC 2.7.8.13). Catalysed by phospho-N-acetylmuramoyl-pentapeptide-transferase: mraY.
* Undecaprenyl-diphospho-N-acetylmuramoyl-L-alanyl-D-glutamyl-meso-2,6-diaminopimeloyl-D-alanyl-D-alanine => Undecaprenyl-diphospho-N-acetylmuramoyl-(N-acetylglucosamine)-L-alanyl-D-glutamyl-meso-2,6-diaminopimeloyl-D-alanyl-D-alanine. Undecaprenyl-diphospho-N-acetylmuramoyl-L-alanyl-D-glutamyl-meso-2,6-diaminopimeloyl-D-alanyl-D-alanine + UDP-N-acetyl-alpha-D-glucosamine <=> Undecaprenyl-diphospho-N-acetylmuramoyl-(N-acetylglucosamine)-L-alanyl-D-glutamyl-meso-2,6-diaminopimeloyl-D-alanyl-D-alanine + UDP (R05032, EC 2.4.1.227). Catalysed by UDP-N-acetylglucosamine--N-acetylmuramyl-(pentapeptide) pyrophosphoryl-undecaprenol N-acetylglucosamine transferase: murG.
* UDP-N-acetyl-3-(1-carboxyvinyl)-D-glucosamine => UDP-N-acetylmuramate. UDP-N-acetylmuramate + NADP+ <=> UDP-N-acetyl-3-(1-carboxyvinyl)-D-glucosamine + NADPH + H+ (R03192, EC 1.3.1.98). Catalysed by UDP-N-acetylmuramate dehydrogenase: murB.
* D-Alanine <=> D-Alanyl-D-alanine. ATP + 2 D-Alanine <=> ADP + Orthophosphate + D-Alanyl-D-alanine (R01150, EC 6.3.2.4). Catalysed by D-alanine-D-alanine ligase: HU772_004685.
* trans,trans-Farnesyl diphosphate => di-trans,poly-cis-Undecaprenyl diphosphate. trans,trans-Farnesyl diphosphate + 8 Isopentenyl diphosphate <=> di-trans,poly-cis-Undecaprenyl diphosphate + 8 Diphosphate (R06447, EC 2.5.1.31). Catalysed by undecaprenyl diphosphate synthase: uppS (HU772_018970).
* di-trans,poly-cis-Undecaprenyl diphosphate => di-trans,poly-cis-Undecaprenyl phosphate. di-trans,poly-cis-Undecaprenyl diphosphate + H2O <=> di-trans,poly-cis-Undecaprenyl phosphate + Orthophosphate (R05627, EC 3.6.1.27). Catalysed by undecaprenyl-diphosphatase: HU772_011485.

## Other genes on the map
* mtgA (HU772_023380): monofunctional biosynthetic peptidoglycan transglycosylase [K03814; EC 2.4.99.28]
* HU772_023265: penicillin-binding protein 1A [K05366; EC 2.4.99.28, 3.4.16.4]
* mrcB (HU772_003670): penicillin-binding protein 1B [K05365; EC 2.4.99.28, 3.4.16.4]
* pbpC (HU772_021845): peptidoglycan glycosyltransferase PbpC [K05367; EC 2.4.99.28]
* mrdA (HU772_013875): penicillin-binding protein 2 [K05515; EC 3.4.16.4]
* mrdA (HU772_003020): penicillin-binding protein 2 [K05515; EC 3.4.16.4]
* HU772_004645: penicillin-binding protein 2 [K03587; EC 3.4.16.4]
* HU772_003040: D-alanyl-D-alanine carboxypeptidase [K07258; EC 3.4.16.4]
* dacB (HU772_008080): D-alanyl-D-alanine carboxypeptidase/D-alanyl-D-alanine-endopeptidase [K07259; EC 3.4.16.4, 3.4.21.-]

## Compounds on the reference map, across all species
UDP-N-acetyl-alpha-D-glucosamine; D-Alanine; trans,trans-Farnesyl diphosphate; UDP-N-acetylmuramoyl-L-alanyl-D-glutamate; D-Alanyl-D-alanine; UDP-N-acetylmuramate; UDP-N-acetylmuramoyl-L-alanine; di-trans,poly-cis-Undecaprenyl diphosphate; UDP-N-acetyl-3-(1-carboxyvinyl)-D-glucosamine; UDPMurNAc(oyl-L-Ala-D-gamma-Glu-L-Lys-D-Ala-D-Ala); MurAc(oyl-L-Ala-D-gamma-Glu-L-Lys-D-Ala-D-Ala)-diphospho-undecaprenol; UDP-N-acetylmuramoyl-L-alanyl-gamma-D-glutamyl-meso-2,6-diaminopimelate; UDP-N-acetylmuramoyl-L-alanyl-D-glutamyl-6-carboxy-L-lysyl-D-alanyl-D-alanine; UDP-N-acetylmuramoyl-L-alanyl-gamma-D-glutamyl-L-lysine; Undecaprenyl-diphospho-N-acetylmuramoyl-(N-acetylglucosamine)-L-alanyl-gamma-D-glutamyl-L-lysyl-D-alanyl-D-alanine; Undecaprenyl-diphospho-N-acetylmuramoyl-(N-acetylglucosamine)-L-alanyl-D-isoglutaminyl-L-lysyl-D-alanyl-D-alanine; Undecaprenyl-diphospho-N-acetylmuramoyl-(N-acetylglucosamine)-L-alanyl-D-isoglutaminyl-L-lysyl-(glycyl)5-D-alanyl-D-alanine; Crosslinked peptidoglycan; Undecaprenyl-diphospho-N-acetylmuramoyl-L-alanyl-D-glutamyl-meso-2,6-diaminopimeloyl-D-alanyl-D-alanine; Undecaprenyl-diphospho-N-acetylmuramoyl-(N-acetylglucosamine)-L-alanyl-D-glutamyl-meso-2,6-diaminopimeloyl-D-alanyl-D-alanine; Undecaprenyl-diphospho-N-acetylmuramoyl-(N-acetylglucosamine)-L-alanyl-D-isoglutaminyl-L-lysyl-(glycyl)-D-alanyl-D-alanine; Undecaprenyl-diphospho-N-acetylmuramoyl-(N-acetylglucosamine)-L-alanyl-D-isoglutaminyl-L-lysyl-(glycyl)3-D-alanyl-D-alanine; Undecaprenyl-diphospho-N-acetylmuramoyl-(N-acetylglucosamine)-L-alanyl-gamma-D-glutamyl-L-lysyl-(L-alanyl-L-alanyl)-D-alanyl-D-alanine; Undecaprenyl-diphospho-N-acetylmuramoyl-(N-acetylglucosamine)-L-alanyl-gamma-D-glutamyl-L-lysyl-(L-alanyl)-D-alanyl-D-alanine; di-trans,poly-cis-Undecaprenyl phosphate; di-trans,poly-cis-Undecaprenol; UDP-N-acetyl-alpha-D-muramoyl-L-alanyl-L-glutamate

Name of this pathway: Peptidoglycan biosynthesis - Pseudomonas xantholysinigenes
KEGG pathway pxn00550
Class: Metabolism > Glycan biosynthesis and metabolism

Peptidoglycan is a macromolecule made of long aminosugar strands cross-linked by short peptides. It forms the cell wall in bacteria surrounding the cytoplasmic membrane. The glycan strands are typically comprised of repeating N-acetylglucosamine (GlcNAc) and N-acetylmuramic acid (MurNAc) disaccharides. Each MurNAc is linked to a peptide of three to five amino acid residues. Disaccharide subunits are first assembled on the cytoplasmic side of the bacterial membrane on a polyisoprenoid anchor (lipid I and II). Polymerization of disaccharide subunits by transglycosylases and cross-linking of glycan strands by transpeptidases occur on the other side of the membrane. Bacterial cell wall biosynthesis inhibitors form a major class of antibiotics.

## Related pathways
* D-Amino acid metabolism; Amino sugar and nucleotide sugar metabolism; Terpenoid backbone biosynthesis
